MapMan bin: RNA processing > organelle machinery > RNA modification > C-to-U RNA editing > PPR-type RNA editing factor activities > RNA editing factor (GRS1/EMP9)
Species: Chenopodium quinoa
Database: MapMan bin assignment (MapMan store resource 546)
Identifier: 16.6.2.2.4.37
Parent bin: RNA processing > organelle machinery > RNA modification > C-to-U RNA editing > PPR-type RNA editing factor activities

Genes assigned to this bin (2):
- aur62013369-ra
- aur62011122-ra
